AGORA2 Clostridium scindens ATCC 35704: Valine, leucine, and isoleucine metabolism
Organism: Clostridium scindens ATCC 35704
21 reactions and 17 genes.

- (R)-2,3-Dihydroxy-3-methylbutanoate -> 3-methyl-2-oxobutanoate + Water in the cytosol. dihydroxy-acid dehydratase (2,3-dihydroxy-3-methylbutanoate) (EC 4.2.1.9), encoded by 411468.9.1387.peg.
- 3-Carboxy-3-hydroxy-4-methylpentanoate + Coenzyme A + proton <-> 3-methyl-2-oxobutanoate + Acetyl-CoA + Water in the cytosol. 3-methyl-2-oxobutanoate synthase (EC 2.3.3.13, 4.1.3.12), encoded by 411468.9.1811.peg.
- 2-Oxoglutarate + L-valine <-> 3-methyl-2-oxobutanoate + L-glutamate in the cytosol. Valine Transaminase (EC 2.6.1.42, 2.6.1.6), encoded by 411468.9.332_18.peg.
- 2-Oxoglutarate + L-isoleucine <-> 3-methyl-2-oxopentanoate + L-glutamate in the cytosol. Isoleucine Transaminase (EC 2.6.1.42), encoded by 411468.9.332_18.peg.
- 2-Oxoglutarate + L-leucine <-> 4-methyl-2-oxopentanoate + L-glutamate in the cytosol. Leucine Transaminase (EC 2.6.1.42, 2.6.1.6, 2.6.1.67), encoded by 411468.9.332_18.peg.
- D-erythro-3-Methylmalate + Nicotinamide adenine dinucleotide -> 2-Oxobutanoate + Carbon dioxide + Nicotinamide adenine dinucleotide - reduced in the cytosol. (2R,3S)-3-methylmalate:NAD+ oxidoreductase, encoded by 411468.9.1388.peg.
- 2-Oxobutanoate + Hydroxy ethyl Thiamin diphosphate <-> (S)-2-Aceto-2-hydroxybutanoate + Thiamine diphosphate in the cytosol. (S)-2-Aceto-2-hydroxybutanoate pyruvate-lyase (carboxylating) (EC 2.2.1.6), encoded by 411468.9.1088_7.peg or 411468.9.1386_6.peg or 411468.9.330_6.peg or 411468.9.331_7.peg.
- (S)-2-Aceto-2-hydroxybutanoate <-> (R)-3-Hydroxy-3-methyl-2-oxopentanoate in the cytosol. (S)-2-Aceto-2-hydroxybutanoate isomerase (EC 1.1.1.86, 5.4.99.3), encoded by 411468.9.peg.1089.
- (R)-2,3-Dihydroxy-3-methylpentanoate + Nicotinamide adenine dinucleotide phosphate <-> (R)-3-Hydroxy-3-methyl-2-oxopentanoate + proton + Nicotinamide adenine dinucleotide phosphate - reduced in the cytosol. (R)-2,3-Dihydroxy-3-methylpentanoate:NADP+ oxidoreductase (EC 1.1.1.86), encoded by 411468.9.peg.1089.
- (S)-2-Aceto-2-hydroxybutanoate + proton + Nicotinamide adenine dinucleotide phosphate - reduced <-> (R)-2,3-Dihydroxy-3-methylpentanoate + Nicotinamide adenine dinucleotide phosphate in the cytosol. ketol-acid reductoisomerase (2-Acetolactate) (EC 1.1.1.86), encoded by 411468.9.1089.peg.
- (R)-2,3-Dihydroxy-3-methylpentanoate -> 3-methyl-2-oxopentanoate + Water in the cytosol. Dihydroxy-acid dehydratase (2,3-dihydroxy-3-methylpentanoate) (EC 4.2.1.9), encoded by 411468.9.1387.peg.
- proton + Pyruvate + Thiamine diphosphate -> Carbon dioxide + Hydroxy ethyl Thiamin diphosphate in the cytosol. pyruvatethiamin diphosphate acetaldehydetransferase (EC 2.2.1.6), encoded by (411468.9.peg.1088 and 411468.9.peg.1386) or (411468.9.peg.330 and 411468.9.peg.331).
- (S)-2-Acetolactate + Thiamine diphosphate <-> Hydroxy ethyl Thiamin diphosphate + Pyruvate in the cytosol. 2-Acetolactate pyruvate-lyase (carboxylating) (EC 2.2.1.6), encoded by 411468.9.1088_7.peg or 411468.9.1386_6.peg or 411468.9.330_6.peg or 411468.9.331_7.peg.
- 3-Carboxy-2-hydroxy-4-methylpentanoate + Nicotinamide adenine dinucleotide <-> 3-Carboxy-4-methyl-2-oxopentanoate + proton + Nicotinamide adenine dinucleotide - reduced in the cytosol. 3-isopropylmalate dehydrogenase (EC 1.1.1.85), encoded by 411468.9.1388.peg.
- 3-Carboxy-4-methyl-2-oxopentanoate + proton -> 4-methyl-2-oxopentanoate + Carbon dioxide in the cytosol. 2-Oxo-4-methyl-3-carboxypentanoate decarboxylation (EC 1.1.1.85), no gene assigned.
- 3-Carboxy-2-hydroxy-4-methylpentanoate <-> 2-Isopropylmaleate + Water in the cytosol. 3-isopropylmalate dehydratase (EC 4.2.1.33), encoded by 411468.9.3240_15.peg or 411468.9.3241_16.peg.
- 2-Isopropylmaleate + Water <-> 3-Carboxy-3-hydroxy-4-methylpentanoate in the cytosol. 2-isopropylmalate hydratase (EC 4.2.1.33), encoded by 411468.9.3240_15.peg or 411468.9.3241_16.peg.
- (R)-2,3-Dihydroxy-3-methylbutanoate + Nicotinamide adenine dinucleotide phosphate <-> (S)-2-Acetolactate + proton + Nicotinamide adenine dinucleotide phosphate - reduced in the cytosol. ketol-acid reductoisomerase (2,3-dihydroxy-3-methylbutanoate) (EC 1.1.1.86), encoded by 411468.9.1089.peg.
- (S)-2-Acetolactate <-> 2-Oxo-3-hydroxyisovalerate in the cytosol. (S)-2-Acetolactate isomerase (EC 5.4.99.3, 1.1.1.86), encoded by 411468.9.1089.peg.
- (R)-2,3-Dihydroxy-3-methylbutanoate + Nicotinamide adenine dinucleotide phosphate <-> 2-Oxo-3-hydroxyisovalerate + proton + Nicotinamide adenine dinucleotide phosphate - reduced in the cytosol. ketol-acid reductoisomerase (2,3-dihydroxy-3-methylbutanoate) (EC 1.1.1.86), encoded by 411468.9.1089.peg.
- proton + (S)-methylmalonyl-CoA(5-) -> Carbon dioxide + Propanoyl-CoA in the cytosol. Methylmalonyl Coenzyme A Decarboxylase (EC 4.1.1.9), encoded by 411468.9.peg.1817.

Genes: 411468.9.peg.1089, 411468.9.1811.peg, 411468.9.1088_7.peg, 411468.9.1386_6.peg, 411468.9.330_6.peg, 411468.9.331_7.peg, 411468.9.peg.1088, 411468.9.peg.1386, 411468.9.peg.330, 411468.9.peg.331, 411468.9.1089.peg, 411468.9.1387.peg, 411468.9.332_18.peg, 411468.9.1388.peg, 411468.9.3240_15.peg, 411468.9.3241_16.peg, 411468.9.peg.1817